A KEGG organism pathway
Organism: Burkholderia oklahomensis EO147 (Prokaryotes > Bacteria > Betaproteobacteria > Burkholderia)
The steps and any description are KEGG's general ones. This genome's genes are matched to them by orthology.

Reactions:
  Formamide => Ammonia. Formamide + H2O <=> Formate + Ammonia (R00524, EC 3.5.1.49). Catalysed by formamidase: fmdA (DM82_5878).
  L-Asparagine => L-Aspartate. L-Asparagine + H2O <=> L-Aspartate + Ammonia (R00485, EC 3.5.1.1). Catalysed by L-asparaginase: ansA (DM82_1569); L-asparaginase / beta-aspartyl-peptidase: iaaA (DM82_5480).
  3-Cyano-L-alanine => gamma-Glutamyl-beta-cyanoalanine. 3-Cyano-L-alanine + L-Glutamate <=> gamma-Glutamyl-beta-cyanoalanine + H2O (R03970, EC 2.3.2.2). Catalysed by gamma-glutamyltranspeptidase / glutathione hydrolase: DM82_122, ggt (DM82_3631), ggt (DM82_5451).
  3-Aminopropiononitrile => gamma-Glutamyl-beta-aminopropiononitrile. 3-Aminopropiononitrile + L-Glutamate <=> gamma-Glutamyl-beta-aminopropiononitrile + H2O (R03971, EC 2.3.2.2). Catalysed by gamma-glutamyltranspeptidase / glutathione hydrolase: DM82_122, ggt.
  Dhurrin => (S)-4-Hydroxymandelonitrile. Dhurrin + H2O <=> (S)-4-Hydroxymandelonitrile + beta-D-Glucose (R10035, EC 3.2.1.21). Catalysed by beta-glucosidase: DM82_5870.
  Glycine <=> L-Serine. 5,10-Methylenetetrahydrofolate + Glycine + H2O <=> Tetrahydrofolate + L-Serine (R00945, EC 2.1.2.1). Catalysed by glycine hydroxymethyltransferase: DM82_2426, glyA2 (DM82_4651).
  Prunasin => Mandelonitrile. Prunasin + H2O <=> Mandelonitrile + D-Glucose (R02558, EC 3.2.1.21). Catalysed by beta-glucosidase: DM82_5870.
  Amygdalin => Prunasin. Prunasin + D-Glucose <=> Amygdalin + H2O (R02985, EC 3.2.1.21). Catalysed by beta-glucosidase: DM82_5870.
  Lotaustralin => (2R)-2-Hydroxy-2-methylbutanenitrile. Lotaustralin + H2O <=> (2R)-2-Hydroxy-2-methylbutanenitrile + beta-D-Glucose (R10039, EC 3.2.1.21). Catalysed by beta-glucosidase: DM82_5870.
  Linamarin => Acetone cyanohydrin. Linamarin + H2O <=> Acetone cyanohydrin + beta-D-Glucose (R10040, EC 3.2.1.21). Catalysed by beta-glucosidase: DM82_5870.

Name of this pathway: Cyanoamino acid metabolism - Burkholderia oklahomensis EO147
KEGG pathway bok00460
Class: Metabolism > Metabolism of other amino acids
